DTTP biosynthesis in Tianweitania populi

Class: Pyrimidine metabolism. Proteins placed by automatic annotation (unreviewed entries).

Member: thymidylate synthase (EC 2.1.1.45). Genes: thyA (GCM10016234_13110, A0A8J3DUB8)
  dUMP + (6R)-5,10-methylene-5,6,7,8-tetrahydrofolate = 7,8-dihydrofolate + dTMP [RHEA:12104]
